Organism: Thiomicrorhabdus indica 13-15A, genome GCF_004293625.1 (Gammaproteobacteria); 11 of 14 orthologous groups of one pathway present.

- GlnS, Glutamyl-tRNA synthetase (COG0008; EC 6.1.1.17): D9T12_RS04755 (WP_130537103.1, 560 aa), D9T12_RS06295 (WP_130537372.1, 470 aa)
- HemA, Glutamyl-tRNA reductase (COG0373; EC 1.2.1.70): D9T12_RS10240 (WP_130538079.1, 438 aa)
- HemL, Glutamate-1-semialdehyde aminotransferase (COG0001; EC 5.4.3.8): D9T12_RS05195 (WP_130537182.1, 426 aa)
- HemB, Delta-aminolevulinic acid dehydratase (porphobilinogen synthase) (COG0113; EC 4.2.1.24): D9T12_RS11530 (WP_130538307.1, 334 aa)
- HemD, Uroporphyrinogen-III synthase (COG1587; EC 4.2.1.75): D9T12_RS00865 (WP_165395017.1, 297 aa)
- HemE, Uroporphyrinogen-III decarboxylase (COG0407; EC 4.1.1.37): D9T12_RS11140 (WP_130538238.1, 354 aa)
- HemF, Coproporphyrinogen III oxidase, oxygen-dependent (COG0408; EC 1.3.3.3): D9T12_RS00235 (WP_130536289.1, 316 aa)
- HemN, Coproporphyrinogen III oxidase, SAM-dependent (COG0635; EC 1.3.98.3): D9T12_RS02140 (WP_130536633.1, 389 aa), D9T12_RS09770 (WP_130537996.1, 460 aa)
- FldA, Protoporphyrinogen IX dehydrogenase (menaquionone) (COG0716; EC 1.3.5.3): D9T12_RS06915 (WP_130537486.1, 171 aa)
- HemJ, Protoporphyrinogen oxidase HemJ (COG1981; EC 1.3.99.-): D9T12_RS06545 (WP_130537419.1, 140 aa)
- HemH, Protoheme ferro-lyase (ferrochelatase) (COG0276; EC 4.99.1.1): D9T12_RS10460 (WP_130538118.1, 373 aa)
Not found in this genome: HemC (COG0181), HemY (COG1232), CysG2 (COG1648)

Pathway or system: Heme biosynthesis.
